Glutamate metabolism in Burkholderia cepacia LO6
Subsystem of AGORA2 Burkholderia cepacia LO6, a genome-scale metabolic model of Burkholderia cepacia LO6, version 2.01. It holds 10 reactions and 15 genes.

1. 1-pyrroline-5-carboxylate dehydrogenase, EC 1.5.1.12
   1-Pyrroline-5-carboxylate + 2 Water + Nicotinamide adenine dinucleotide => L-glutamate + proton + Nicotinamide adenine dinucleotide - reduced  (cytosol)
   Genes: Burkholderia_cepacia_LO6__.RAST.CDS.995

2. Glutamine Synthetase, EC 6.3.1.2
   ATP + L-glutamate + Ammonium => ADP + L-glutamine + proton + hydrogenphosphate  (cytosol)
   Genes: Burkholderia_cepacia_LO6__.RAST.CDS.4743 or Burkholderia_cepacia_LO6__.RAST.CDS.2255

3. glutaminase, EC 1.4.1.13, 1.4.7.1, 3.5.1.2, 3.5.1.38, 4.3.3.6, 6.3.4.2, 6.3.5.2, 6.3.5.4, 6.3.5.5
   L-glutamine + Water => L-glutamate + Ammonium  (cytosol)
   Genes: Burkholderia_cepacia_LO6__.RAST.CDS.6198 or Burkholderia_cepacia_LO6__.RAST.CDS.1953

4. glutamate dehydrogenase (NAD), EC 1.4.1.4
   L-glutamate + Water + Nicotinamide adenine dinucleotide => 2-Oxoglutarate + proton + Nicotinamide adenine dinucleotide - reduced + Ammonium  (cytosol)
   Genes: Burkholderia_cepacia_LO6__.RAST.CDS.5926

5. 4-aminobutyrate transaminase, EC 2.6.1.19
   4-Aminobutanoate + 2-Oxoglutarate => L-glutamate + Succinic semialdehyde  (cytosol)
   Genes: Burkholderia_cepacia_LO6__.RAST.CDS.49 or Burkholderia_cepacia_LO6__.RAST.CDS.4328

6. glutamate dehydrogenase (NADP), EC 1.4.1.4
   L-glutamate + Water + Nicotinamide adenine dinucleotide phosphate <=> 2-Oxoglutarate + proton + Nicotinamide adenine dinucleotide phosphate - reduced + Ammonium  (cytosol)
   Genes: Burkholderia_cepacia_LO6__.RAST.CDS.3911

7. D-alanine transaminase, EC 2.6.1.21
   2-Oxoglutarate + D-alanine <=> D-Glutamate + Pyruvate  (cytosol)
   Genes: Burkholderia_cepacia_LO6__.RAST.CDS.1459

8. glutamate racemase, EC 5.1.1.3
   D-Glutamate <=> L-glutamate  (cytosol)
   Genes: Burkholderia_cepacia_LO6__.RAST.CDS.2212

9. L-Glutamate:NADP+ oxidoreductase (transaminating), EC 1.4.1.13
   2 L-glutamate + Nicotinamide adenine dinucleotide phosphate <=> 2-Oxoglutarate + L-glutamine + proton + Nicotinamide adenine dinucleotide phosphate - reduced  (cytosol)
   Genes: Burkholderia_cepacia_LO6__.RAST.CDS.4196 and (Burkholderia_cepacia_LO6__.RAST.CDS.728 or Burkholderia_cepacia_LO6__.RAST.CDS.336 or Burkholderia_cepacia_LO6__.RAST.CDS.4197)

10. 1-pyrroline-5-carboxylate dehydrogenase, EC 1.5.1.12
   L-Glutamate 5-semialdehyde + Water + Nicotinamide adenine dinucleotide => L-glutamate + 2 proton + Nicotinamide adenine dinucleotide - reduced  (cytosol)
   Genes: Burkholderia_cepacia_LO6__.RAST.CDS.995